One subsystem of fwgem Scytosiphon promiscuus MALE, a genome-scale metabolic model of Scytosiphon promiscuus: 3 reactions and 22 genes.

reaction | equation | compartment | EC | gene rule | PMID
Isopentenyl-diphosphate delta3-delta2-isomerase | 3-methylbut-3-en-1-yl diphosphate <-> prenyl diphosphate | cytosol | - | (S_promiscuus_M_contig10_752_1) or (S_promiscuus_M_contig28_8329_1) or (S_promiscuus_M_contig14_2999_1) | -
prenyltransferase | prenyl diphosphate + 3-methylbut-3-en-1-yl diphosphate -> geranyl diphosphate + diphosphate | cytosol | - | (S_promiscuus_M_contig6_16557_1) or (S_promiscuus_M_contig19_4616_1) or (S_promiscuus_M_contig56_15713_1) or (S_promiscuus_M_contig2_5465_1) or (S_promiscuus_M_contig17_4034_1) or (S_promiscuus_M_contig30_9818_1) or (S_promiscuus_M_contig71_17610_1) or (S_promiscuus_M_contig7_17177_1) or (S_promiscuus_M_contig9_18798_1) or (S_promiscuus_M_contig32_10246_1) or (S_promiscuus_M_contig3_8977_1) or (S_promiscuus_M_contig6_15980_1) or (S_promiscuus_M_contig8_18200_1) or (S_promiscuus_M_contig5_14733_1) or (S_promiscuus_M_contig10_752_1) or (S_promiscuus_M_contig22_6422_1) or (S_promiscuus_M_contig15_3287_1) or (S_promiscuus_M_contig13_2198_1) or (S_promiscuus_M_contig23_6828_1) or (S_promiscuus_M_contig30_9818_1 and S_promiscuus_M_contig6_16557_1) or (S_promiscuus_M_contig18_4175_1) | -
Geranyl-diphosphate:isopentenyl-diphosphate geranyltrans-transferase | geranyl diphosphate + 3-methylbut-3-en-1-yl diphosphate -> (2E,6E)-farnesyl diphosphate + diphosphate | cytosol | - | (S_promiscuus_M_contig17_4034_1) or (S_promiscuus_M_contig6_15980_1) or (S_promiscuus_M_contig23_6828_1) or (S_promiscuus_M_contig9_18798_1) or (S_promiscuus_M_contig5_14733_1) | -

Genes: S_promiscuus_M_contig17_4034_1, S_promiscuus_M_contig6_15980_1, S_promiscuus_M_contig23_6828_1, S_promiscuus_M_contig9_18798_1, S_promiscuus_M_contig5_14733_1, S_promiscuus_M_contig6_16557_1, S_promiscuus_M_contig19_4616_1, S_promiscuus_M_contig56_15713_1, S_promiscuus_M_contig2_5465_1, S_promiscuus_M_contig30_9818_1, S_promiscuus_M_contig71_17610_1, S_promiscuus_M_contig7_17177_1, S_promiscuus_M_contig32_10246_1, S_promiscuus_M_contig3_8977_1, S_promiscuus_M_contig8_18200_1, S_promiscuus_M_contig10_752_1, S_promiscuus_M_contig22_6422_1, S_promiscuus_M_contig15_3287_1, S_promiscuus_M_contig13_2198_1, S_promiscuus_M_contig18_4175_1, S_promiscuus_M_contig28_8329_1, S_promiscuus_M_contig14_2999_1

Subsystem: all-trans-farnesol biosynthesis